MapMan bin: Cellular respiration > oxidative phosphorylation > alternative NAD(P)H dehydrogenase activities > type-II NAD(P)H dehydrogenase activities > NAD(P)H dehydrogenase (NDA)
Species: Vanilla planifolia
Database: MapMan bin assignment (PLAZA 5.0)
Identifier: 2.4.2.1.1
Parent bin: Cellular respiration > oxidative phosphorylation > alternative NAD(P)H dehydrogenase activities > type-II NAD(P)H dehydrogenase activities

Genes assigned to this bin (1):
- HPP92_007583
